EMBL GEMs Marinobacter santoriniensis NKSG1: 4 hydroxyphenylacetate catabolism
Organism: Marinobacter santoriniensis NKSG1
7 reactions and 7 genes.
The model file names no subsystems; reactions are grouped by the subsystem or pathway that their identifiers have in BiGG, VMH, KEGG or MetaCyc, so a group may be only a fragment of its pathway.

1. 4 hydroxyphenylacetate 3 monooxygenase FADH2 (4HOXPACMOF), EC 1.14.14.9
   FADH2 + O2 + 4-Hydroxyphenylacetate -> FAD + H2O + 3-4-Dihydroxyphenylacetate  (cytosol)

2. 3 4 dihydroxyphenylacetate 2 3 dioxygenase (DHPDO), EC 1.13.11.15
   O2 + 3-4-Dihydroxyphenylacetate -> H+ + 2-Hydroxy-5-carboxymethylmuconate-Semialdehyde  (cytosol)
   Genes: WP_008939189.1

3. 4 carboxy 2 hydroxymuconate 6 semialdehyde dehydrogenase (CMCMSAD), EC 1.2.1.60
   H2O + NAD+ + 2-Hydroxy-5-carboxymethylmuconate-Semialdehyde -> 2 H+ + NADH + 5-Carboxymethyl-2-hydroxymuconate  (cytosol)
   Genes: WP_008939185.1

4. 5 carboxymethyl 2 hydroxymuconate delta isomerase (CMHMI), EC 5.3.3.10
   5-Carboxymethyl-2-hydroxymuconate -> 5-Carboxy-2-oxohept-3-enedioate  (cytosol)
   Genes: WP_008939180.1

5. 5 carboxy 2 oxohept 3 enedioate decarboxylation (OPTCCL)
   H+ + 5-Carboxy-2-oxohept-3-enedioate -> CO2 + 2-Hydroxyhepta-2-4-dienedioate  (cytosol)
   Genes: WP_008939183.1 or WP_008939184.1

6. 2hh24dd hydratase (2HH24DDH)
   H2O + 2-Hydroxyhepta-2-4-dienedioate -> 4-Hydroxy-2-ketopimelate  (cytosol)
   Genes: WP_008939181.1

7. 4h2kpi Lyase (4H2KPILY), EC 4.1.2.52
   4-Hydroxy-2-ketopimelate -> Pyruvate + Succinic semialdehyde  (cytosol)
   Genes: WP_008939182.1